One subsystem of ecModel_batch (Yeast-Species-GEMs, ec_Eremothecium_sinecaudum_GEM), a genome-scale metabolic model of Eremothecium sinecaudum: 19 reactions and 18 genes.

- acetate + ATP + CoA -> acetyl-CoA + AMP + diphosphate in the nucleus. acetyl-CoA synthetase nuclear (EC 6.2.1.1), encoded by ACS2 [YLR153C].
- H+ + methylglyoxal + NADPH -> (S)-lactaldehyde + NADP(+) in the cytoplasm. L-lactaldehyde:NADP+ 1-oxidoreductase (EC 1.1.1.-, 1.1.1.21, 1.1.1.265, 1.1.1.283), encoded by GRE3 [A0A0X8HUV3_9SACH] or GRE2 [YOL151W].
- acetate + ATP + CoA + 2.9551e-08 prot_A0A120K263 -> acetyl-CoA + AMP + diphosphate in the cytoplasm. acetyl-CoA synthetase (No1), encoded by ACS1 [A0A120K263_9SACH].
- 2 acetyl-CoA -> acetoacetyl-CoA + CoA in the cytoplasm. acetyl-CoA C-acetyltransferase (EC 2.3.1.9), encoded by ERG10 [A0A0X8HRE7_9SACH].
- acetoacetyl-CoA + CoA -> 2 acetyl-CoA in the cytoplasm. acetyl-CoA C-acetyltransferase (reversible) (EC 2.3.1.9), encoded by ERG10 [A0A0X8HRE7_9SACH].
- acetyl-CoA + ATP + bicarbonate -> ADP + H+ + malonyl-CoA + phosphate in the cytoplasm. acetyl-CoA carboxylase, reaction (EC 6.3.4.14), encoded by BPL1 [A0A0X8HRE8_9SACH] and ACC1 [A0A0X8HTX8_9SACH].
- acetate [mitochondrion] + ATP [mitochondrion] + CoA [mitochondrion] + 2.9551e-08 prot_A0A120K263 [cytoplasm] -> acetyl-CoA [mitochondrion] + AMP [mitochondrion] + diphosphate [mitochondrion]. acetyl-CoA synthetase (No1), encoded by ACS1 [A0A120K263_9SACH].
- 2 acetyl-CoA -> acetoacetyl-CoA + CoA in the mitochondrion. acetyl-CoA C-acetyltransferase (EC 2.3.1.9), encoded by ERG10 [A0A0X8HRE7_9SACH].
- acetoacetyl-CoA + CoA -> 2 acetyl-CoA in the mitochondrion. acetyl-CoA C-acetyltransferase (reversible) (EC 2.3.1.9), encoded by ERG10 [A0A0X8HRE7_9SACH].
- acetyl-CoA + ATP + bicarbonate -> ADP + H+ + malonyl-CoA + phosphate in the mitochondrion. acetyl-Coa carboxylase (EC 6.3.4.14, 6.4.1.2), encoded by HFA1 [YMR207C].
- CoA [mitochondrion] + NAD [mitochondrion] + pyruvate [mitochondrion] + 3.9739e-06 prot_A0A0X8HRS7 [cytoplasm] + 3.9739e-06 prot_A0A0X8HVB7 [cytoplasm] + 3.9739e-06 prot_A0A109UY64 [cytoplasm] + 3.9739e-06 prot_A0A120K1D0 [cytoplasm] + 3.9739e-06 prot_A0A120K1W3 [cytoplasm] -> acetyl-CoA [mitochondrion] + CO2 [mitochondrion] + NADH [mitochondrion]. pyruvate dehydrogenase (No1), encoded by PDB1 [A0A120K1W3_9SACH] and PDA1 [A0A0X8HVB7_9SACH] and LPD1 [A0A0X8HRS7_9SACH] and PDX1 [A0A120K1D0_9SACH] and LAT1 [A0A109UY64_9SACH].
- 2-methylcitrate -> (2S,3R)-3-hydroxybutane-1,2,3-tricarboxylic acid in the mitochondrion. aconitase (EC 4.2.1.79), encoded by PDH1 [A0A0X8HVM2_9SACH].
- (2S,3R)-3-hydroxybutane-1,2,3-tricarboxylic acid -> 2-methylcitrate in the mitochondrion. aconitase (reversible) (EC 4.2.1.79), encoded by PDH1 [A0A0X8HVM2_9SACH].
- dihydrolipoamide [mitochondrion] + NAD [mitochondrion] + 3.0899e-07 prot_A0A0X8HRS7 [cytoplasm] + 3.0899e-07 prot_A0A109UWQ3 [cytoplasm] + 3.0899e-07 prot_A0A120K1S2 [cytoplasm] -> H+ [mitochondrion] + lipoamide [mitochondrion] + NADH [mitochondrion]. glycine-cleavage complex (lipoamide) (No1), encoded by KGD2 [A0A109UWQ3_9SACH] and LPD1 [A0A0X8HRS7_9SACH] and KGD1 [A0A120K1S2_9SACH].
- 2-oxoglutarate [mitochondrion] + H+ [mitochondrion] + lipoamide [mitochondrion] + 4.2801e-07 prot_A0A0X8HRS7 [cytoplasm] + 4.2801e-07 prot_A0A109UWQ3 [cytoplasm] + 4.2801e-07 prot_A0A120K1S2 [cytoplasm] -> CO2 [mitochondrion] + S(8)-succinyldihydrolipoamide [mitochondrion]. oxoglutarate dehydrogenase (lipoamide) (No1), encoded by KGD2 [A0A109UWQ3_9SACH] and LPD1 [A0A0X8HRS7_9SACH] and KGD1 [A0A120K1S2_9SACH].
- CoA [mitochondrion] + S(8)-succinyldihydrolipoamide [mitochondrion] + 3.0899e-07 prot_A0A0X8HRS7 [cytoplasm] + 3.0899e-07 prot_A0A109UWQ3 [cytoplasm] + 3.0899e-07 prot_A0A120K1S2 [cytoplasm] -> dihydrolipoamide [mitochondrion] + succinyl-CoA [mitochondrion]. oxoglutarate dehydrogenase (dihydrolipoamide S-succinyltransferase) (No1), encoded by KGD2 [A0A109UWQ3_9SACH] and LPD1 [A0A0X8HRS7_9SACH] and KGD1 [A0A120K1S2_9SACH].
- ADP [mitochondrion] + phosphate [mitochondrion] + succinyl-CoA [mitochondrion] + 1.382e-06 prot_A0A0X8HRV1 [cytoplasm] + 1.382e-06 prot_A0A120K2M5 [cytoplasm] -> ATP [mitochondrion] + CoA [mitochondrion] + succinate [mitochondrion]. succinate-CoA ligase (ADP-forming) (No1), encoded by LSC2 [A0A0X8HRV1_9SACH] and LSC1 [A0A120K2M5_9SACH].
- ATP [mitochondrion] + CoA [mitochondrion] + itaconate [mitochondrion] + 4.7241e-06 prot_A0A0X8HRV1 [cytoplasm] + 4.7241e-06 prot_A0A120K2M5 [cytoplasm] -> ADP [mitochondrion] + itaconyl-CoA [mitochondrion] + phosphate [mitochondrion]. itaconate-CoA ligase (ADP-forming) (No1), encoded by LSC2 [A0A0X8HRV1_9SACH] and LSC1 [A0A120K2M5_9SACH].
- ADP [mitochondrion] + itaconyl-CoA [mitochondrion] + phosphate [mitochondrion] + 1.2626e-05 prot_A0A0X8HRV1 [cytoplasm] + 1.2626e-05 prot_A0A120K2M5 [cytoplasm] -> ATP [mitochondrion] + CoA [mitochondrion] + itaconate [mitochondrion]. itaconate-CoA ligase (ADP-forming) (reversible) (No1), encoded by LSC2 [A0A0X8HRV1_9SACH] and LSC1 [A0A120K2M5_9SACH].

Genes: ERG10, HFA1, BPL1, ACC1, ACS2, PDH1, GRE3, GRE2, ACS1, KGD2, LPD1, KGD1, LSC2, LSC1, PDB1, PDA1, PDX1, LAT1

Subsystem: Propanoate metabolism